Pentose phosphate pathway - Ascidia mentula (solitary sea squirt)
KEGG pathway amen00030
Organism: Ascidia mentula (solitary sea squirt)
Projected from a reference pathway through KEGG orthologs, so not all of it need apply to this organism.
Only part of this genome's gene assignments is listed here.
Class: Metabolism > Carbohydrate metabolism

The pentose phosphate pathway is a process of glucose turnover that produces NADPH as reducing equivalents and pentoses as essential parts of nucleotides. There are two different phases in the pathway. One is irreversible oxidative phase in which glucose-6P is converted to ribulose-5P by oxidative decarboxylation, and NADPH is generated. The other is reversible non-oxidative phase in which phosphorylated sugars are interconverted to generate xylulose-5P, ribulose-5P, and ribose-5P. Phosphoribosyl pyrophosphate (PRPP) formed from ribose-5P is an activated compound used in the biosynthesis of histidine and purine/pyrimidine nucleotides. This pathway map also shows the Entner-Doudoroff pathway where 6-P-gluconate is dehydrated and then cleaved into pyruvate and glyceraldehyde-3P.

Pentose phosphate pathway, oxidative phase, glucose-6P => ribulose-5P (module M00006, partly present):
1) beta-D-Glucose 6-phosphate => D-Glucono-1,5-lactone 6-phosphate. Reaction R02736 or R10907.
2) D-Glucono-1,5-lactone 6-phosphate => 6-Phospho-D-gluconate. Reaction R02035.
3) 6-Phospho-D-gluconate => D-Ribulose 5-phosphate. 6-Phospho-D-gluconate + NADP+ <=> D-Ribulose 5-phosphate + CO2 + NADPH + H+ (R01528, EC 1.1.1.44). Catalysed by 6-phosphogluconate dehydrogenase: LOC145902228 (145902228). Alternatively: 6-Phospho-D-gluconate + NAD+ <=> D-Ribulose 5-phosphate + CO2 + NADH + H+ (R10221, EC 1.1.1.343). Catalysed by 6-phosphogluconate dehydrogenase: LOC145902228.

Further reactions:
  alpha-D-Ribose 1-phosphate <=> D-Ribose 5-phosphate (R01057, EC 5.4.2.2). Catalysed by phosphoglucomutase: LOC145894137 (145894137).
